A KEGG organism pathway
Organism: Halorhodospira halophila (Prokaryotes > Bacteria > other Gammaproteobacteria > Halorhodospira)
The steps and any description are KEGG's general ones. This genome's genes are matched to them by orthology.

[Reaction sequence 1 (genes listed for only part of it)]
(1) Sulfur-carrier protein => Adenylyl-[sulfur-carrier protein]. Reaction R07459. No gene is listed for this step.
(2) Adenylyl-[sulfur-carrier protein] => Thiocarboxy-[sulfur-carrier protein]. Reaction R07461. No gene is listed for this step.
(3) New starting compound: L-Tyrosine => Iminoglycine. Reaction R10246. No gene is listed for this step.
(4) 1-Deoxy-D-xylulose 5-phosphate + Iminoglycine + Thiocarboxy-[sulfur-carrier protein] => 2-[(2R,5Z)-2-Carboxy-4-methylthiazol-5(2H)-ylidene]ethyl phosphate. 1-Deoxy-D-xylulose 5-phosphate + Iminoglycine + Thiocarboxy-[sulfur-carrier protein] <=> 2-[(2R,5Z)-2-Carboxy-4-methylthiazol-5(2H)-ylidene]ethyl phosphate + Sulfur-carrier protein + 2 H2O (R10247, EC 2.8.1.10). Catalysed by thiazole synthase: Hhal_2399.
(5) 2-[(2R,5Z)-2-Carboxy-4-methylthiazol-5(2H)-ylidene]ethyl phosphate => 2-(2-Carboxy-4-methylthiazol-5-yl)ethyl phosphate. Reaction R09977. No gene is listed for this step.
(6) New starting compound: Aminoimidazole ribotide => 4-Amino-2-methyl-5-(phosphooxymethyl)pyrimidine. Aminoimidazole ribotide + S-Adenosyl-L-methionine <=> 4-Amino-2-methyl-5-(phosphooxymethyl)pyrimidine + 5'-Deoxyadenosine + L-Methionine + Formate + CO (R03472, EC 4.1.99.17). Catalysed by phosphomethylpyrimidine synthase: Hhal_1268.
(7) 4-Amino-2-methyl-5-(phosphooxymethyl)pyrimidine => 4-Amino-5-hydroxymethyl-2-methylpyrimidine diphosphate. ATP + 4-Amino-2-methyl-5-(phosphooxymethyl)pyrimidine <=> ADP + 4-Amino-5-hydroxymethyl-2-methylpyrimidine diphosphate (R04509, EC 2.7.4.7). Catalysed by hydroxymethylpyrimidine/phosphomethylpyrimidine kinase: Hhal_0134.
(8) 4-Amino-5-hydroxymethyl-2-methylpyrimidine diphosphate + 2-(2-Carboxy-4-methylthiazol-5-yl)ethyl phosphate => Thiamin monophosphate. 4-Amino-5-hydroxymethyl-2-methylpyrimidine diphosphate + 2-(2-Carboxy-4-methylthiazol-5-yl)ethyl phosphate <=> Thiamin monophosphate + Diphosphate + CO2 (R10712, EC 2.5.1.3). Catalysed by thiamine-phosphate pyrophosphorylase: Hhal_2012.
(9) Thiamin monophosphate => Thiamin diphosphate. ATP + Thiamin monophosphate <=> ADP + Thiamin diphosphate (R00617, EC 2.7.4.16). Catalysed by thiamine-monophosphate kinase: Hhal_0895.

[Reaction sequence 2 (genes listed for only part of it)]
(1) 5-(2-Hydroxyethyl)-4-methylthiazole => 4-Methyl-5-(2-phosphooxyethyl)thiazole. Reaction R04448. No gene is listed for this step.
(2) New starting compound: 4-Amino-5-hydroxymethyl-2-methylpyrimidine => 4-Amino-2-methyl-5-(phosphooxymethyl)pyrimidine. ATP + 4-Amino-5-hydroxymethyl-2-methylpyrimidine <=> ADP + 4-Amino-2-methyl-5-(phosphooxymethyl)pyrimidine (R03471, EC 2.7.1.49). Catalysed by hydroxymethylpyrimidine/phosphomethylpyrimidine kinase: Hhal_0134.
(3) 4-Amino-2-methyl-5-(phosphooxymethyl)pyrimidine => 4-Amino-5-hydroxymethyl-2-methylpyrimidine diphosphate. Reaction R04509 (Hhal_0134), as in step 7 of reaction sequence 1.
(4) 4-Amino-5-hydroxymethyl-2-methylpyrimidine diphosphate + 4-Methyl-5-(2-phosphooxyethyl)thiazole => Thiamin monophosphate. 4-Amino-5-hydroxymethyl-2-methylpyrimidine diphosphate + 4-Methyl-5-(2-phosphooxyethyl)thiazole <=> Diphosphate + Thiamin monophosphate (R03223, EC 2.5.1.3). Catalysed by thiamine-phosphate pyrophosphorylase: Hhal_2012.

[Further reactions]
  Thiamin diphosphate => Thiamin triphosphate. Thiamin diphosphate + ADP <=> Thiamin triphosphate + AMP (R11319, EC 2.7.4.3). Catalysed by adenylate kinase: Hhal_1784.
  D-Glyceraldehyde 3-phosphate + Pyruvate => 1-Deoxy-D-xylulose 5-phosphate. Pyruvate + D-Glyceraldehyde 3-phosphate <=> 1-Deoxy-D-xylulose 5-phosphate + CO2 (R05636, EC 2.2.1.7). Catalysed by 1-deoxy-D-xylulose-5-phosphate synthase: Hhal_0983.

This pathway is Thiamine metabolism - Halorhodospira halophila.
KEGG pathway hha00730
Class: Metabolism > Metabolism of cofactors and vitamins
